# NAD Salvage (SMP0401755)

Organism: Bacteroides clarus YIT 12056
Category: Metabolite Pathway / Metabolic
Propagated by homology from SMP0000850

## Description
NAD molecules have a relatively short half-life. NAD can be degraded by enzymes, and the degraded NAD molecule can be recouped by NAD salvage cycles. NAD salvage cycles can be used for recycling degraded NAD products such as nicotinamide and nicotinamide D-ribonucleotide. NAD salvage cycles can also be used for absorption of exogenous NAD+. NAD reacts spontaneously with water resulting in the release of hydrogen ion, AMP and beta-nicotinamide D-ribonucleotide. This enzyme can either interact spontaneously with water resulting in the release of D-ribofuranose 5-phosphate, hydrogen ion and Nacinamide. On the other hand beta-nicotinamide D-ribonucleotide can also react with water through NMN amidohydrolase resulting in ammonium, and Nicotinate beta-D-ribonucleotide. Also it can interact with water spontaneously resulting in the release of phosphate resulting in a Nicotinamide riboside. Niacinamide interacts with water through a nicotinamidase resulting in a release of ammonium and nicotinic acid. Nicotinic acid interacts with water and phosphoribosyl pyrophosphate through an ATP driven nicotinate phosphoribosyltransferase resulting in the release of ADP, pyrophosphate and phosphate and nicotinate beta-D-ribonucleotide. Nicotinamide riboside interacts with an ATP driven NadR DNA-binding transcriptional repressor and NMN adenylyltransferase (Escherichia coli) resulting in a ADP, hydrogen ion and beta-nicotinamide D-ribonucleotide. The latter interacts with ATP and hydrogen ions through NadR DNA-binding transcriptional repressor and NMN adenylyltransferase resulting in pyrophosphate and NAD. Nicotinate beta-D-ribonucleotide is adenylated through the interaction with ATP and a hydrogen ion through a nicotinate-mononucleotide adenylyltransferase resulting in pyrophosphate and Nicotinic acid adenine dinucleotide. Nicotinic acid adenine dinucleotide interacts with L-glutamine and water through an ATP driven NAD synthease, NH3-dependent resulting in AMP, pyrophosphate, hydrogen ion, L-glutamic acid and NAD.

## Reactions among these elements
1. Nicotinic acid + Water + Adenosine triphosphate + Phosphoribosyl pyrophosphate => Phosphate + Adenosine diphosphate + Pyrophosphate + nicotinate β-D-ribonucleotide; catalysed by nicotinate phosphoribosyltransferase, Nicotinate phosphoribosyltransferase
2. Nicotinic acid adenine dinucleotide + Adenosine triphosphate + Water + L-Glutamine => NAD + Adenosine monophosphate + Pyrophosphate + L-Glutamic acid; catalysed by Glutamine-dependent NAD(+) synthetase
3. NAD + Water => 2 Hydrogen Ion + Adenosine monophosphate + β-nicotinamide D-ribonucleotide
4. β-nicotinamide D-ribonucleotide + Water => Hydrogen Ion + D-ribofuranose 5-phosphate 	 + Niacinamide

## Proteins
GDP-mannose 4,6-dehydratase; Probable nicotinate-nucleotide adenylyltransferase; Phosphopantetheine adenylyltransferase; Nicotinate phosphoribosyltransferase; Glutamine-dependent NAD(+) synthetase

## Genes in the diagram
gmd, HMPREF9445_00679, nadD, coaD, HMPREF9445_00662, nadE

## Compounds and other labels in the diagram
Adenosine diphosphate; Adenosine monophosphate; Adenosine triphosphate; Ammonium; D-ribofuranose 5-phosphate 	; Hydrogen Ion; L-Glutamic acid; L-Glutamine; NAD; NADP; Niacinamide; Nicotinamide riboside; nicotinate β-D-ribonucleotide; Nicotinic acid; Nicotinic acid adenine dinucleotide; Phosphate; Phosphoribosyl pyrophosphate; Protein; Pyrophosphate; Water; β-nicotinamide D-ribonucleotide